AMP biosynthesis via de novo pathway in Sneathiella litorea

Class: Purine metabolism. Proteins placed by automatic annotation (unreviewed entries).

Sub-pathway: AMP from IMP
Step 1 of 2: adenylosuccinate synthase (EC 6.3.4.4). Genes: purA (GQE98_15940, A0A6L8WCI2)
  IMP + L-aspartate + GTP = N(6)-(1,2-dicarboxyethyl)-AMP + GDP + phosphate + 2 H(+) [RHEA:15753]
Step 2 of 2: adenylosuccinate lyase (EC 4.3.2.2). Genes: GQE98_06950 (A0A6L8W756)
  N(6)-(1,2-dicarboxyethyl)-AMP = fumarate + AMP [RHEA:16853]
  (2S)-2-[5-amino-1-(5-phospho-beta-D-ribosyl)imidazole-4-carboxamido]succinate = 5-amino-1-(5-phospho-beta-D-ribosyl)imidazole-4-carboxamide + fumarate [RHEA:23920]
